Organism: Paraprevotella xylaniphila YIT 11841, genome GCF_900683745.1 (Bacteroidota); 7 of 9 orthologous groups of one pathway present.

- NadB, Aspartate oxidase (COG0029; EC 1.4.3.16): E0E47_RS11830 (WP_130893791.1, 529 aa)
- NadA, Quinolinate synthase (COG0379; EC 2.5.1.72): E0E47_RS11870 (WP_130893797.1, 330 aa)
- NadC, Nicotinate-nucleotide pyrophosphorylase (COG0157; EC 2.4.2.19): E0E47_RS04670 (WP_130893030.1, 282 aa)
- PncB, Nicotinate phosphoribosyltransferase (COG1488; EC 6.3.4.21): E0E47_RS04500 (WP_008627364.1, 401 aa)
- NadD, Nicotinate mononucleotide adenylyltransferase (COG1057; EC 2.7.7.18): E0E47_RS08065 (WP_130893403.1, 194 aa)
- NadE, NAD+ synthase (COG0171; EC 6.3.1.5): E0E47_RS03615 (WP_130892915.1, 643 aa)
- PncC, Nicotinamide mononucleotide deamidase (COG1546; EC 3.5.1.42): E0E47_RS02460 (WP_008624029.1, 168 aa)
Not found in this genome: NadR (COG1056), NadR3 (COG3172)

Pathway or system: NAD biosynthesis.
